Organism: Cylindrospermopsis raciborskii N8, genome GCF_018139025.1 (Cyanobacteriota); 1 of 7 orthologous groups of one pathway present.

- DotG, Type IVB secretion/DNA transfer system protein DotG/IcmE, contains pentapeptide repeats (COG1357): J9B92_RS00170 (WP_211942010.1, 268 aa), J9B92_RS00735 (WP_211942035.1, 125 aa), J9B92_RS01040 (WP_057176842.1, 223 aa), J9B92_RS02070 (WP_057177962.1, 213 aa), J9B92_RS02160 (WP_006278024.1, 164 aa), J9B92_RS03295 (WP_057178277.1, 151 aa), J9B92_RS06120 (WP_057178799.1, 159 aa), J9B92_RS06145 (WP_211942252.1, 166 aa), J9B92_RS06220 (WP_211942260.1, 133 aa), J9B92_RS06225 (WP_211942261.1, 182 aa), J9B92_RS06230 (WP_211942262.1, 148 aa), J9B92_RS06250 (WP_211942264.1, 153 aa), J9B92_RS06265 (WP_211942265.1, 147 aa), J9B92_RS08650 (WP_006275727.1, 682 aa), J9B92_RS10560 (WP_057178933.1, 162 aa), J9B92_RS11615 (WP_057178089.1, 462 aa), J9B92_RS14250 (WP_057178034.1, 171 aa), J9B92_RS15070 (WP_057178586.1, 122 aa), J9B92_RS15540 (WP_187706573.1, 189 aa)
Not found in this genome: DotC (COG6034), DotD (COG6035), DotE (COG6036), DotF (COG6037), DotH (COG6038), DotN (COG6039)

Pathway or system: Type IVB secretion/DNA transfer system.
